3,8-divinyl-chlorophyllide a biosynthesis I (aerobic, light-dependent)

Organism: Malus domestica
Source: MdomesticaCyc enzyme list, placed on PMN pathways by enzyme name (computationally predicted pathway/genome database)

Reaction steps:
1. uroporphyrinogen-III + 4 H+ => coproporphyrinogen III + 4 CO2 (EC 4.1.1.37; UROGENDECARBOX-RXN)
   enzyme: uroporphyrinogen decarboxylase, encoded by MD01G1163500, MD03G1242800, MD07G1231500, MD11G1263300
2. coproporphyrinogen III + dioxygen + 2 H+ => protoporphyrinogen IX + 2 CO2 + 2 H2O (EC 1.3.3.3; RXN0-1461)
   enzyme: coproporphyrinogen III oxidase, encoded by MD09G1144600, MD17G1131200
3. protoporphyrinogen IX + 3 dioxygen => protoporphyrin IX + 3 hydrogen peroxide (EC 1.3.3.4; PROTOPORGENOXI-RXN)
   enzyme: protoporphyrinogen oxidase, encoded by MD09G1291200, MD17G1014700, MD17G1014800
4. ATP + protoporphyrin IX + Mg2+ + H2O => 3 H+ + Mg-protoporphyrin + phosphate + ADP (EC 6.6.1.1; RXN1F-20)
   enzyme: magnesium chelatase, encoded by MD03G1170000, MD03G1176300, MD05G1304900, MD09G1118200, MD10G1284000, MD11G1187400, MD12G1073700, MD14G1072000
5. S-adenosyl-L-methionine + Mg-protoporphyrin => S-adenosyl-L-homocysteine + magnesium-protoporphyrin IX 13-monomethyl ester (EC 2.1.1.11; RXN-MG-PROTOPORPHYRIN-METHYLESTER-SYN)
   enzyme: S-adenosyl-L-methionine:Mg-protoporphyrin IX methyltransferase, encoded by MD06G1131500, MD14G1147900, MD17G1253400
6. magnesium-protoporphyrin IX 13-monomethyl ester + dioxygen + NADPH + H+ => 131-hydroxy-magnesium-protoporphyrin IX 13-monomethyl ester + NADP+ + H2O (EC 1.14.13.81; RXN-5282)
   enzyme: magnesium-protoporphyrin-IX 13-monomethyl ester,NADPH:oxygen monooxygenase, encoded by MD03G1046500, MD11G1049300, MD00G1107700
7. 131-hydroxy-magnesium-protoporphyrin IX 13-monomethyl ester + NADPH + H+ + dioxygen => 131-oxo-magnesium-protoporphyrin IX 13-monomethyl ester + NADP+ + 2 H2O (EC 1.14.13.81; RXN-5283)
   enzyme: 131-hydroxy-magnesium-protoporphyrin IX 13-monomethyl ester 13-dehydrogenase, encoded by MD03G1046500, MD11G1049300, MD00G1107700
8. 131-oxo-magnesium-protoporphyrin IX 13-monomethyl ester + dioxygen + NADPH => 3,8-divinyl protochlorophyllide a + NADP+ + 2 H2O (EC 1.14.13.81; RXN-5284)
   enzyme: 131-oxo-magnesium-protoporphyrin IX 13-monomethyl ester dehydrogenase, encoded by MD03G1046500, MD11G1049300, MD00G1107700
9. 3,8-divinyl protochlorophyllide a + NADPH + H+ + hν => NADP+ + 3,8-divinyl chlorophyllide a (EC 1.3.1.33; RXN-5285)
   no enzyme is linked to this step in the database

Genes (23): MD01G1163500, MD03G1242800, MD07G1231500, MD11G1263300, MD09G1144600, MD17G1131200, MD09G1291200, MD17G1014700, MD17G1014800, MD03G1170000, MD03G1176300, MD05G1304900, MD09G1118200, MD10G1284000, MD11G1187400, MD12G1073700, MD14G1072000, MD06G1131500, MD14G1147900, MD17G1253400, MD03G1046500, MD11G1049300, MD00G1107700

Identifier: CHLOROPHYLL-SYN
Synonyms: light-dependent aerobic 3,8-divinyl-chlorophyllide a biosynthesis I; light-dependent aerobic chlorophyllide a biosynthesis I
Pathway class: Chlorophyllide a Biosynthesis
Linked pathways: chlorophyllide a -> chlorophyll a biosynthesis I; uroporphyrinogen-III -> tetrapyrrole biosynthesis I (from glutamate)
Evidence in the reference record: computational, experimental
References: PMID 1392602, 7889936, 20127142, 8616232

Summary (from the reference record of this pathway):
General Information: Chlorophyll is a green photosynthetic pigment found in photosynthetic plants, algae, and bacteria. Its name is derived from ancient Greek: chloros = green and phyllon = leaf. Chlorophyll absorbs mostly in the blue and, to a lesser extent, red portions of the electromagnetic spectrum, hence its intense green color. There are several variants of chlorophyll (for example, see chlorophyll cycle for the biosynthesis of chlorophyll b and bacteriochlorophyll a biosynthesis for the biosynthesis of bacteriochlorophyll a). T This pathway describes the formation of chlorophyllide a, an important intermediate in the biosynthesis of all chlorophylls. About This Pathway The biosynthetic pathway of chlorophylls begins with the condensation of eight molecules of 5-aminolevulinate (ALA, originating from L-glutamate) to uroporphyrinogen-III, the first cyclic tetrapyrrole (see tetrapyrrole biosynthesis I (from glutamate)). This compound is then sequentially converted to protoporphyrin IX, which is the branch-point intermediate to hemes and chlorophylls. The incorporation of Mg2+ into protoporphyrin IX occurs at the next step, resulting in the formation of Mg-protoporphyrin (MgP). A methyl transferase subsequently converts MgP into magnesium-protoporphyrin IX 13-monomethyl ester (MgPMME), which is the substrate for a cyclase reaction, involving molecular oxygen. The cyclase forms 3,8-divinyl protochlorophyllide a, an intermediate that contains a fifth ring (ring E), characteristic of all chlorophylls. Finally, a combined action by 3,8-divinyl protochlorophyllide a 8-vinyl-reductase (NADPH) and protochlorophyllide oxidoreductase results in the light-dependent formation of chlorophyllide a. This biosynthetic pathway, which occurs in all aerobic photosynthetic organisms, has been described through genetic analysis of bacterial mutants and in vitro reconstitution of individual reactions [PMID 9442890, 12242396, 14617630].
